MapMan bin: Coenzyme metabolism > NAD/NADP biosynthesis > Preiss-Handler salvage pathway > nicotinate phosphoribosyltransferase
Species: Cyanidioschyzon merolae
Database: MapMan bin assignment (Mercator4 X4, Ensembl Plants 39)
Identifier: 7.9.2.2
Parent bin: Coenzyme metabolism > NAD/NADP biosynthesis > Preiss-Handler salvage pathway

Genes assigned to this bin (1):
- CYME_CMG156C (probable nicotinate phosphoribosyltransferase)
